# 676781692 targets

Organism: Sisymbrium irio
Source: PlantRegMap
Method: promoter motif matches that lie in conserved elements or pass the FunTFBS conservation filter

Targets with a functional binding site (FunTFBS) (85):
676770216 676737212 676774926 676773518 676748822 676776184 676773850 676753854 676771676 676756394 676784118 676784162 676749538 676782022 676751432 676756786 676765184 676732576 676721382 676759524 676731440 676724806 676740586 676751474 676753232
676784120 676716804 676789478 676716952 676780824 676784152 676745186 676794646 676724154 676752530 676736758 676768832 676734510 676773080 676780930 676724502 676753644 676771728 676787102 676724496 676759322 676754278 676727164 676717166 676751322
676789746 676742338 676716950 676730932 676732652 676789562 676708012 676724498 676739532 676737590 676728954 676723672 676759522 676766214 676724500 676748944 676719590 676754010 676790902 676721360 676768830 676740284 676711952 676718014 676720248
676762926 676776698 676717420 676725360 676730476 676779330 676789564 676784370 676753646 676784402

Targets with a motif in a conserved element (211):
676777466 676725390 676773158 676752304 676794706 676780852 676730742 676737478 676791060 676793018 676789200 676755760 676758852 676757740 676713708 676744994 676737288 676771752 676744858 676733722 676742832 676771782 676769024 676745178 676741412
676749530 676792680 676771214 676721176 676785522 676709902 676794482 676736156 676737544 676710982 676725934 676719488 676789198 676782150 676783420 676792628 676727370 676733554 676760910 676739632 676779390 676791494 676734632 676762500 676740518
676780742 676774132 676731024 676782680 676739494 676761366 676739466 676748528 676727628 676793410 676731064 676762480 676717364 676729130 676709380 676791472 676722988 676737470 676759096 676743568 676721384 676759728 676789962 676737892 676727368
676717212 676763924 676719466 676726080 676754582 676739560 676725612 676721566 676787302 676739558 676715050 676777776 676741732 676755324 676765386 676732732 676733870 676745652 676781522 676717780 676739468 676743254 676720752 676710844 676766286
676772084 676754864 676725978 676717160 676728970 676779150 676780828 676714908 676714330 676729774 676750666 676753852 676743438 676723162 676782234 676780176 676740566 676717350 676725684 676743158 676789340 676747212 676768076 676734652 676785218
676721376 676729050 676787796 676774654 676726402 676720502 676780830 676793030 676793028 676788870 676715258 676720352 676754198 676718278 676769328 676781390 676766212 676719860 676784738 676752070 676737290 676759078 676721880 676771076 676737436
676781366 676760758 676784642 676749740 676731862 676743656 676743768 676722580 676720500 676748244 676709598 676754312 676738282 676727222 676773076 676753224 676734354 676714498 676746546 676775992 676727134 676721610 676709678 676747026 676737132
676753616 676737238 676708218 676765176 676715268 676723092 676790022 676731770 676787798 676717926 676725252 676709906 676740610 676745686 676754984 676710118 676771200 676725386 676781324 676758136 676709252 676731026 676746012 676753876 676784448
676729540 676721534 676758154 676708168 676718258 676776096 676779746 676781720 676788400 676731186 676727302
